Organism: Sandaracinobacter neustonicus. Proteins placed by automatic annotation (unreviewed entries).

Sub-pathway: dUMP from dCTP (dUTP route)
Step 1 of 2: dCTP deaminase (EC 3.5.4.13). Genes: dcd (FJQ54_07555, A0A501XMD1)
  dCTP + H2O + H(+) = dUTP + NH4(+) [RHEA:22680]

Pathway: dUMP biosynthesis (pyrimidine metabolism) in Sandaracinobacter neustonicus.
